PpGpp biosynthesis in Arenimonas malthae CC-JY-1

Class: Purine metabolism. Proteins placed by automatic annotation (unreviewed entries).

Sub-pathway: ppGpp from GDP
Step 1 of 1: guanosine-3',5'-bis(diphosphate) 3'-diphosphatase (EC 3.1.7.2). Genes: N790_13365 (A0A091C5Q9)
  guanosine 3',5'-bis(diphosphate) + H2O = GDP + diphosphate + H(+) [RHEA:14253]
